A KEGG organism pathway
Organism: Salinivirga cyanobacteriivorans (Prokaryotes > Bacteria > Bacteroidota > Salinivirga)
The steps and any description are KEGG's general ones. This genome's genes are matched to them by orthology.

## Reactions
- di-trans,poly-cis-Undecaprenyl diphosphate => di-trans,poly-cis-Undecaprenyl phosphate. di-trans,poly-cis-Undecaprenyl diphosphate + H2O <=> di-trans,poly-cis-Undecaprenyl phosphate + Orthophosphate (R05627, EC 3.6.1.27). Catalysed by undecaprenyl-diphosphatase: uppP (L21SP5_01935); undecaprenyl-diphosphatase: bcrC (L21SP5_01768).
- UDP-N-acetyl-D-glucosamine + di-trans,poly-cis-Undecaprenyl phosphate => N-Acetyl-alpha-D-glucosaminyl-diphospho-ditrans,octacis-undecaprenol. UDP-N-acetyl-D-glucosamine + di-trans,poly-cis-Undecaprenyl phosphate <=> N-Acetyl-alpha-D-glucosaminyl-diphospho-ditrans,octacis-undecaprenol + UMP (R12859, EC 2.7.8.33). Catalysed by UDP-GlcNAc:undecaprenyl-phosphate/decaprenyl-phosphate GlcNAc-1-phosphate transferase: tagO (L21SP5_01443).

This pathway is Teichoic acid biosynthesis - Salinivirga cyanobacteriivorans.
KEGG pathway blq00552
Class: Metabolism > Glycan biosynthesis and metabolism

Teichoic acids (TAs) are a class of cell surface glycopolymers found in the cell wall of Gram-positive bacteria. They are anionic polymers consisting of glycerol phosphate (GroP) or ribitol phosphate (RboP) repeat units linked by phosphodiester bonds. There are two types of teichoic acids: wall teichoic acid (WTA), which is attached to peptidoglycan by a disaccharide linkage unit, and lipoteichoic acid (LTA), which is attached to the plasma membrane by the Glc-DAG anchor. The repat units of both WTA and LTA may further be modified by glycosyl residues and/or D-alanine esters, generating structural variations.
